cyclic electron flow

Organism: Anacardium occidentale
Source: CashewCyc enzyme list, placed on PMN pathways by enzyme name (computationally predicted pathway/genome database)

Identifier: PWY-8270
Pathway class: Electron Transfer Chains; Photosynthesis
Expected taxonomic range: Cyanobacteriota; Dictyochophyceae; Glaucocystophyceae; Chlorarachniophyceae; Raphidophyceae; Eustigmatophyceae; Dinophyceae; Chromerida; Bacillariophyta; Cryptophyta; Haptophyceae; Xanthophyceae; Chlorophyta; Euglenozoa; Rhodophyta; Phaeophyceae; Chrysophyceae; Bacteria; Viridiplantae

Summary (from the reference record of this pathway):
The aerobic photosynthesis pathway generates two main products: proton motive force (which is translated to ATP production by ATP synthase) and NADPH. When the ATP supply drops and the level of NADPH rises, plant chloroplasts and cyanobacteria can shift to an alternative pathway that bypasses photosystem II, called "cyclic electron flow". In this pathway the electrons generated by photosystem I are transferred to ferredoxin, just like they are in regular photosynthesis. However, instead of transferring those electrons to EC 1.18.1.2, which results in NADPH production, the ferredoxin transfers the electrons to the NDH-1 complex, which returns them to the plastoquinone pool. Plastoquinol delivers the elelctrons to EC 7.1.1.6 (known better as the cytochrome b6f complex), which generates proton motive force due to the Q-cycle and transfers the electrons to plastocyanin. Plastocyanin delivers the electron back to photosystem I, closing the cycle. The truncated cycle bypasses NADPH production, but generates ATP due to the proton motive force generated by EC 7.1.1.6.

Reactions in order:
1. hν [cytosol] + a reduced plastocyanin [in] + an oxidized ferredoxin [iron-sulfur] cluster [out] => an oxidized plastocyanin [in] + a reduced ferredoxin [iron-sulfur] cluster [out] (EC 1.97.1.12; RXN-15479)
   enzyme: photosystem I, encoded by Anaoc.0005s0519, Anaoc.0014s0214, Anaoc.0007s0181, Anaoc.0007s0190, Anaoc.0017s0696, Anaoc.0001s0582, Anaoc.0002s1811, Anaoc.0011s1266, Anaoc.0006s1650, Anaoc.1141s0001, Anaoc.0001s2733, Anaoc.0043s0008, Anaoc.0011s1273, Anaoc.0010s0465
   follows step 3
2. 2 reduced ferredoxin [iron-sulfur] cluster [out] + 6 H+ [out] + a plastoquinone => 4 H+ + 2 oxidized ferredoxin [iron-sulfur] cluster [out] + a plastoquinol (EC 7.1.1.10; RXN-22408)
   no enzyme is linked to this step in the database
3. a plastoquinol + 2 oxidized plastocyanin [in] + 2 H+ [out] => a plastoquinone + 4 H+ [in] + 2 reduced plastocyanin [in] (EC 7.1.1.6; PLASTOQUINOL--PLASTOCYANIN-REDUCTASE-RXN)
   enzyme: plastoquinol-plastocyanin reductase, encoded by Anaoc.0014s0327, Anaoc.1105s0001, Anaoc.0006s0764, Anaoc.0141s0008

Genes (18): Anaoc.0005s0519, Anaoc.0014s0214, Anaoc.0007s0181, Anaoc.0007s0190, Anaoc.0017s0696, Anaoc.0001s0582, Anaoc.0002s1811, Anaoc.0011s1266, Anaoc.0006s1650, Anaoc.1141s0001, Anaoc.0001s2733, Anaoc.0043s0008, Anaoc.0011s1273, Anaoc.0010s0465, Anaoc.0014s0327, Anaoc.1105s0001, Anaoc.0006s0764, Anaoc.0141s0008
